AMP biosynthesis via de novo pathway in Ureibacillus thermophilus

Class: Purine metabolism. Proteins placed by automatic annotation (unreviewed entries).

Sub-pathway: AMP from IMP
Step 1 of 2: adenylosuccinate synthase (EC 6.3.4.4). Genes: purA (DKZ56_02495, A0A4P6UTI2)
  IMP + L-aspartate + GTP = N(6)-(1,2-dicarboxyethyl)-AMP + GDP + phosphate + 2 H(+) [RHEA:15753]
Step 2 of 2: adenylosuccinate lyase (EC 4.3.2.2). Genes: purB (DKZ56_00545, A0A4P6UR50)
  (2S)-2-[5-amino-1-(5-phospho-beta-D-ribosyl)imidazole-4-carboxamido]succinate = 5-amino-1-(5-phospho-beta-D-ribosyl)imidazole-4-carboxamide + fumarate [RHEA:23920]
  N(6)-(1,2-dicarboxyethyl)-AMP = fumarate + AMP [RHEA:16853]
